Organism: Oryza alta
Source: MapMan bin assignment (PLAZA 5.0)

Group-II intron (26):
GWHGAZTO039759, GWHGAZTO046265, GWHGAZTO052436, GWHGAZTO093732, GWHGAZTO088502, GWHGAZTO066374, GWHGAZTO062141, GWHGAZTO071748, GWHGAZTO027025, GWHGAZTO067671, GWHGAZTO015853, GWHGAZTO089709, GWHGAZTO046943, GWHGAZTO072750, GWHGAZTO041025, GWHGAZTO093792, GWHGAZTO042012, GWHGAZTO014498, GWHGAZTO009896, GWHGAZTO074184, GWHGAZTO053433, GWHGAZTO021134, GWHGAZTO020092, GWHGAZTO088705, GWHGAZTO017582,
GWHGAZTO046991

Factor (2):
GWHGAZTO052737, GWHGAZTO099130

Factor (2):
GWHGAZTO017275, GWHGAZTO068995

Factor (2):
GWHGAZTO060557, GWHGAZTO007854

Factor (2):
GWHGAZTO073575, GWHGAZTO089038

Factor (2):
GWHGAZTO032712 GWHGAZTO081761

MapMan bin: RNA processing > organelle machinery > pre-mRNA splicing > mitochondrial RNA splicing
Identifier: 16.11.4.2
Parent bin: RNA processing > organelle machinery > pre-mRNA splicing
Child terms with annotated genes: RNA processing > organelle machinery > pre-mRNA splicing > mitochondrial RNA splicing > group-II intron splicing (26); RNA processing > organelle machinery > pre-mRNA splicing > mitochondrial RNA splicing > splicing factor (RUG3) (2); RNA processing > organelle machinery > pre-mRNA splicing > mitochondrial RNA splicing > splicing factor (ABO5) (2); RNA processing > organelle machinery > pre-mRNA splicing > mitochondrial RNA splicing > splicing factor (MTL1) (2); RNA processing > organelle machinery > pre-mRNA splicing > mitochondrial RNA splicing > splicing factor (SLO3) (2); RNA processing > organelle machinery > pre-mRNA splicing > mitochondrial RNA splicing > splicing factor (CFM9) (2)
